One subsystem of Gut microbiome atlas model msp_1282, a genome-scale metabolic model of unclassified Oscillibacter (metagenomic species pangenome msp_1282): 8 reactions.
The model file names no subsystems; reactions are grouped by the subsystem or pathway that their identifiers have in BiGG, VMH, KEGG or MetaCyc, so a group may be only a fragment of its pathway.

- 2 5-Aminolevulinate -> 2 H2O + H+ + Porphobilinogen in the cytosol. 5-Aminolevulinate hydro-lyase(adding 5-aminolevulinate and (EC 4.2.1.24), no gene assigned.
- H2O + 4 Porphobilinogen -> 4 NH3 + Hydroxymethylbilane in the cytosol. Porphobilinogen ammonia-lyase (polymerizing) (EC 2.5.1.61, 4.3.1.8), no gene assigned.
- Hydroxymethylbilane <-> H2O + UroporphyrinogenIII in the cytosol. Hydroxymethylbilane hydro-lyase(cyclizing) (EC 4.2.1.75), no gene assigned.
- 2 S-Adenosyl-L-methionine + UroporphyrinogenIII <-> 2 S-Adenosyl-homocysteine + 2 H+ + Precorrin 2 in the cytosol. S-Adenosyl-L-methionine:uroporphyrin-III C-methyltransferase (EC 2.1.1.107), no gene assigned.
- Protoporphyrin + Fe2+ -> Heme + 2 H+ in the cytosol. Protoporphyrin ferro-lyase (EC 4.99.1.1), no gene assigned.
- 5-Aminolevulinate <-> L-Glutamate1-semialdehyde in the cytosol. (S)-4-Amino-5-oxopentanoate 4,5-aminomutase (EC 5.4.3.8), no gene assigned.
- NADPH + H+ + L-Glutamyl-tRNA-Glu <-> NADP + L-Glutamate1-semialdehyde + tRNA-Glu in the cytosol. L-glutamate-semialdehyde: NADP+ (EC 1.2.1.70), no gene assigned.
- ATP + L-Glutamate + H+ + tRNA-Glu -> PPi + AMP + L-Glutamyl-tRNA-Glu in the cytosol. L-Glutamate:tRNA(Glu) ligase (AMP-forming) (EC 6.1.1.17, 6.1.1.24), no gene assigned.

Subsystem: Porphyrin and chlorophyll metabolism